Oxidative phosphorylation in Tsuneonella aeria

Class: Energy metabolism. Proteins placed by automatic annotation (unreviewed entries).

Member: cytochrome-c oxidase (EC 7.1.1.9). Genes: ccoN (GRI40_08330, A0A6I4TD33), ctaD (GRI40_13530, A0A6I4TGE2)
  4 Fe(II)-[cytochrome c] + O2 + 8 H(+)(in) = 4 Fe(III)-[cytochrome c] + 2 H2O + 4 H(+)(out) [RHEA:11436]
Other members. Genes: ccoP (GRI40_08345, A0A6I4TEM1)
